Pathway: Glutathione metabolism - Roseovarius sp. AK1035
KEGG pathway rok00480
Organism: Roseovarius sp. AK1035 (Prokaryotes > Bacteria > Alphaproteobacteria > Roseovarius)
Derived from the reference map by orthology, which does not show that the pathway is active here.
Class: Metabolism > Metabolism of other amino acids

## Glutathione biosynthesis, glutamate => glutathione (module M00118, complete in this genome)
1. L-Glutamate => gamma-L-Glutamyl-L-cysteine. ATP + L-Glutamate + L-Cysteine <=> ADP + Orthophosphate + gamma-L-Glutamyl-L-cysteine (R00894, EC 6.3.2.2). Catalysed by glutamate---cysteine ligase: RAK1035_3735.
2. gamma-L-Glutamyl-L-cysteine => Glutathione. ATP + gamma-L-Glutamyl-L-cysteine + Glycine <=> ADP + Orthophosphate + Glutathione (R00497, EC 6.3.2.3). Catalysed by glutathione synthase: RAK1035_0233.

## Further reactions
- 5-Oxoproline => L-Glutamate. ATP + 5-Oxoproline + 2 H2O <=> ADP + Orthophosphate + L-Glutamate (R00251, EC 3.5.2.9). Catalysed by 5-oxoprolinase (ATP-hydrolysing): RAK1035_1133.
- NADPH + Glutathione disulfide => NADP+ + Glutathione. 2 Glutathione + NADP+ <=> Glutathione disulfide + NADPH + H+ (R00115, EC 1.8.1.7). Catalysed by glutathione reductase (NADPH): RAK1035_0237.
- Glutathione => Glutathione disulfide. Hydrogen peroxide + 2 Glutathione <=> Glutathione disulfide + 2 H2O (R00274, EC 1.11.1.9). Catalysed by glutathione peroxidase: RAK1035_1178.
- Glutathione => Cys-Gly + L-Glutamate. Glutathione + H2O <=> Cys-Gly + L-Glutamate (R00494, EC 3.4.19.13). Catalysed by gamma-glutamyltranspeptidase / glutathione hydrolase: RAK1035_1530, RAK1035_1983.
- Cys-Gly => Glycine + L-Cysteine. Cys-Gly + H2O <=> L-Cysteine + Glycine (R00899, EC 3.4.11.1, 3.4.11.2). Catalysed by leucyl aminopeptidase: RAK1035_2323; aminopeptidase N: RAK1035_0131.
- Glutathione + L-Amino acid => (5-L-Glutamyl)-L-amino acid + Cys-Gly. Glutathione + L-Amino acid <=> Cys-Gly + (5-L-Glutamyl)-L-amino acid (R01262, EC 2.3.2.2). Catalysed by gamma-glutamyltranspeptidase / glutathione hydrolase: RAK1035_1530, RAK1035_1983.
- RX + Glutathione => R-S-Glutathione. RX + Glutathione <=> Halide + R-S-Glutathione (R03522, EC 2.5.1.18). Catalysed by glutathione S-transferase: RAK1035_0182, RAK1035_0711, RAK1035_0793, RAK1035_1019, RAK1035_1563, RAK1035_2020, RAK1035_3092, RAK1035_3305, RAK1035_3689.
- R-S-Glutathione => R-S-Cysteinylglycine + L-Glutamate. R-S-Glutathione + H2O <=> R-S-Cysteinylglycine + L-Glutamate (R03916, EC 2.3.2.2). Catalysed by gamma-glutamyltranspeptidase / glutathione hydrolase: RAK1035_1530, RAK1035_1983.
- R-S-Cysteinylglycine => S-Substituted L-cysteine + Glycine. R-S-Cysteinylglycine + H2O <=> S-Substituted L-cysteine + Glycine (R04951, EC 3.4.11.1, 3.4.11.2). Catalysed by leucyl aminopeptidase: RAK1035_2323; aminopeptidase N: RAK1035_0131.
- Glutathione <=> Cys-Gly + 5-Oxoproline (R11861, EC 4.3.2.7). Catalysed by glutathione-specific gamma-glutamylcyclotransferase: RAK1035_0180.
- Glutathione => Glutathione disulfide. 2 Glutathione + ROOH <=> Glutathione disulfide + H2O + ROH (R12578, EC 1.11.1.27). Catalysed by glutaredoxin/glutathione-dependent peroxiredoxin: RAK1035_1872.
- NADP+ => NADPH. Isocitrate + NADP+ <=> 2-Oxoglutarate + CO2 + NADPH + H+ (R00267, EC 1.1.1.42). Catalysed by isocitrate dehydrogenase: RAK1035_1450.
- NADP+ => NADPH. 6-Phospho-D-gluconate + NADP+ <=> D-Ribulose 5-phosphate + CO2 + NADPH + H+ (R01528, EC 1.1.1.44). Catalysed by 6-phosphogluconate dehydrogenase: RAK1035_3347.
- NADP+ => NADPH. beta-D-Glucose 6-phosphate + NADP+ <=> D-Glucono-1,5-lactone 6-phosphate + NADPH + H+ (R02736, EC 1.1.1.363, 1.1.1.49). Catalysed by glucose-6-phosphate 1-dehydrogenase: RAK1035_1783, RAK1035_3413.
- L-Ornithine => Putrescine. L-Ornithine <=> Putrescine + CO2 (R00670, EC 4.1.1.17). Catalysed by ornithine decarboxylase: RAK1035_0038.

## Other genes on the map
- RAK1035_0788: Peptidase

## Modules complete in this genome
- Glutathione biosynthesis, glutamate => glutathione (M00118)
